AGORA2 Veillonella sp 3 1 44: Vitamin B6 metabolism
Organism: Veillonella sp 3 1 44
6 reactions and 6 genes.

1. 4-Hydroxy-L-threonine synthase (4HTHRS), EC 4.2.3.1
   H2O + O-Phospho-4-hydroxy-L-threonine -> 4-Hydroxy-L-threonine + phosphate  (cytosol)
   Genes: 457416.3.peg.676

2. Erythrose 4-phosphate dehydrogenase (E4PD), EC 1.2.1.72
   D-Erythrose 4-phosphate + H2O + NAD+ <-> 4-Phospho-D-erythronate + 2 H+ + NADH  (cytosol)
   Genes: 457416.3.478.peg

3. Erythronate 4-phosphate (4per) dehydrogenase (PERD), EC 1.1.1.290
   4-Phospho-D-erythronate + NAD+ <-> H+ + NADH + 2-Oxo-3-hydroxy-4-phosphobutanoate  (cytosol)
   Genes: 457416.3.1467_4.peg or 457416.3.672_4.peg

4. Pyridoxamine Kinase (PYDAMK), EC 2.7.1.35
   ATP + Pyridoxamine -> ADP + H+ + Pyridoxamine 5-phosphate  (cytosol)
   Genes: 457416.3.peg.1857

5. Pyridoxal Kinase (PYDXK), EC 2.7.1.35
   ATP + Pyridoxal -> ADP + H+ + Pyridoxal 5-phosphate  (cytosol)
   Genes: 457416.3.1857_11.peg

6. Pyridoxine Kinase (PYDXNK), EC 2.7.1.35
   ATP + Pyridoxine -> ADP + H+ + Pyridoxine 5-phosphate  (cytosol)
   Genes: 457416.3.peg.1857

Genes: 457416.3.peg.676, 457416.3.478.peg, 457416.3.1467_4.peg, 457416.3.672_4.peg, 457416.3.peg.1857, 457416.3.1857_11.peg